# Lj3g3v1706700 targets

Organism: Lotus japonicus
Source: PlantRegMap
Method: promoter scan with the factor's binding motif, no further support

Genes with the motif in their promoter (747):
Lj4g3v0962270, Lj3g3v3188540, Lj0g3v0217939, Lj4g3v0462530, Lj3g3v1507270, Lj0g3v0256149, Lj3g3v0938140, Lj3g3v0397170, Lj4g3v2139400, Lj0g3v0086679, Lj0g3v0036279, Lj0g3v0202529, Lj0g3v0065679, Lj4g3v0770880, Lj0g3v0270199, Lj3g3v2738620, Lj0g3v0217369, Lj3g3v2735070, Lj0g3v0111229, Lj0g3v0074159, Lj0g3v0007659, Lj2g3v2414550, Lj2g3v1389570, Lj0g3v0222679, Lj5g3v0106070,
Lj0g3v0265309, Lj2g3v2539610, Lj5g3v1696700, Lj0g3v0146479, Lj0g3v0202509, Lj0g3v0087079, Lj2g3v1659490, Lj4g3v1303730, Lj1g3v1318180, Lj4g3v2819950, Lj4g3v2022720, Lj0g3v0016909, Lj1g3v3417750, Ljmitog3v0000040, Lj6g3v1088700, Lj0g3v0281029, Lj1g3v3620620, Lj0g3v0234179, Lj1g3v0948750, Lj1g3v0098420, Lj1g3v2534880, Lj4g3v2827880, Lj3g3v2809760, Lj0g3v0090519, Lj1g3v4058480,
Lj0g3v0046569, Lj1g3v3609550, Lj2g3v0810990, Lj0g3v0140329, Lj2g3v1728850, Lj6g3v0523790, Lj2g3v1002590, Lj2g3v1536270, Lj0g3v0106809, Lj0g3v0242339, Lj1g3v0683920, Lj3g3v0028600, Lj1g3v3717020, Lj1g3v1857410, Lj5g3v2135910, Lj0g3v0183539, Lj3g3v2477590, Lj0g3v0281039, Lj5g3v0658310, Lj5g3v0712290, Lj5g3v1015490, Lj0g3v0017009, Lj0g3v0103329, Lj6g3v1160780, Lj1g3v4564840,
Lj2g3v1196550, Lj0g3v0269429, Lj5g3v0805240, Lj0g3v0268919, Lj4g3v1329140, Lj4g3v2618220, Lj0g3v0145869, Lj0g3v0162459, Lj0g3v0224249, Lj4g3v0768710, Lj4g3v3116280, Lj0g3v0274389, Lj6g3v1573470, Lj1g3v3089430, Lj2g3v0634970, Lj4g3v2604220, Lj4g3v1154440, Lj4g3v0643770, Lj3g3v2661650, Lj0g3v0192639, Lj0g3v0075459, Lj1g3v4764010, Lj0g3v0059999, Lj5g3v1176880, Lj1g3v2093190,
Lj4g3v3044970, Lj0g3v0234099, Lj5g3v0962600, Lj5g3v2063070, Lj3g3v0566040, Lj2g3v1691080, Lj2g3v1425520, Lj0g3v0282099, Lj0g3v0136679, Lj1g3v0948510, Lj4g3v0770900, Lj3g3v2040200, Lj3g3v1631890, Lj3g3v2317860, Lj0g3v0013349, Lj0g3v0197989, Lj0g3v0056359, Lj1g3v0175750, Lj2g3v1002600, Lj6g3v1513810, Lj5g3v1501480, Lj1g3v0762230, Lj3g3v0306860, Lj1g3v0448990, Lj6g3v1318510,
Lj0g3v0192209, Lj2g3v1989210, Lj0g3v0262919, Lj6g3v1903450, Lj3g3v0718590, Lj2g3v0621080, Lj4g3v2825680, Lj1g3v1686640, Lj3g3v0618240, Lj0g3v0148649, Lj6g3v0673230, Lj0g3v0120429, Lj1g3v0052490, Lj1g3v1207720, Lj6g3v0819080, Lj0g3v0278679, Lj1g3v2172900, Lj3g3v0465920, Lj0g3v0156879, Lj0g3v0161919, Lj6g3v1732720, Lj1g3v4777410, Lj1g3v2776580, Lj6g3v0214740, Lj0g3v0164249,
Lj5g3v1696690, Lj2g3v1599670, Lj1g3v0604850, Lj4g3v1222590, Lj3g3v0821520, Lj0g3v0151119, Lj0g3v0041839, Lj6g3v0204590, Lj2g3v1828800, Lj5g3v0105860, Lj5g3v0526420, Lj2g3v3339310, Lj2g3v1102970, Lj0g3v0249289, Lj5g3v0255620, Lj5g3v1015180, Lj0g3v0021759, Lj0g3v0131469, Lj2g3v1659360, Lj6g3v1946440, Lj0g3v0054509, Lj0g3v0230139, Lj1g3v1079400, Lj6g3v1008050, Lj0g3v0086689,
Lj1g3v0415060, Lj5g3v1415250, Lj0g3v0201849, Lj0g3v0221199, Lj2g3v0914580, Lj0g3v0148479, Lj1g3v1364480, Lj0g3v0172889, Lj2g3v3136000, Lj0g3v0176029, Lj1g3v3592790, Lj6g3v1692500, Lj3g3v3524910, Lj0g3v0033079, Lj0g3v0281849, Lj4g3v0709680, Lj4g3v1316040, Lj2g3v2449300, Lj0g3v0145089, Lj4g3v2618230, Lj5g3v2297980, Lj0g3v0239529, Lj1g3v1638650, Lj1g3v3290000, Lj0g3v0089949,
Lj0g3v0112269, Lj6g3v1995790, Lj1g3v3641870, Lj6g3v2006470, Lj3g3v0708130, Lj1g3v2040870, Lj6g3v1753500, Lj0g3v0151649, Lj1g3v4918640, Lj5g3v1003390, Lj1g3v5060490, Lj1g3v4715180, Lj0g3v0007719, Lj0g3v0162409, Lj3g3v3338600, Lj2g3v1728800, Lj0g3v0097859, Lj2g3v1468060, Lj3g3v0950190, Lj1g3v4105840, Lj0g3v0099199, Lj1g3v1079410, Lj0g3v0255329, Lj3g3v0460960, Lj3g3v3236680,
Lj0g3v0226019, Lj4g3v2120550, Lj5g3v0642820, Lj0g3v0269509, Lj0g3v0188329, Lj5g3v0921060, Lj4g3v1286110, Lj4g3v1151840, Lj1g3v4058470, Lj0g3v0014579, Lj1g3v2580760, Lj0g3v0247339, Lj2g3v1155530, Lj3g3v0708110, Lj1g3v3116570, Lj6g3v0000030, Lj5g3v1415290, Lj4g3v1614650, Lj1g3v3704810, Lj3g3v0270540, Lj1g3v0948490, Lj1g3v2938570, Lj5g3v1278130, Lj2g3v0934110, Lj0g3v0055409,
Lj4g3v2374990, Lj4g3v2819940, Lj3g3v1340390, Lj3g3v1541330, Lj2g3v0911780, Lj0g3v0095129, Lj4g3v1286190, Lj0g3v0214009, Lj0g3v0090539, Lj6g3v0098610, Lj0g3v0161909, Lj0g3v0186929, Lj1g3v4394330, Lj1g3v4836230, Lj5g3v1131790, Lj1g3v3330280, Lj0g3v0043429, Lj1g3v1091410, Lj0g3v0040669, Lj1g3v4729050, Lj0g3v0036289, Lj0g3v0176399, Lj0g3v0016589, Lj2g3v0741740, Lj0g3v0275919,
Lj6g3v0815640, Lj2g3v0777370, Lj6g3v0959390, Lj4g3v0523500, Lj4g3v2024000, Lj0g3v0123489, Lj4g3v2604230, Lj6g3v1094850, Lj0g3v0155779, Lj0g3v0263309, Lj1g3v3580310, Lj1g3v2292790, Lj0g3v0157829, Lj0g3v0042279, Lj4g3v0153700, Lj1g3v1134130, Lj1g3v2512650, Lj1g3v0269090, Lj2g3v1196690, Lj5g3v2264210, Lj2g3v3335040, Lj3g3v1339070, Lj5g3v0805210, Lj1g3v3381030, Lj1g3v3406620,
Lj1g3v3799430, Lj2g3v1647820, Lj4g3v0486220, Lj0g3v0045059, Lj2g3v3149400, Lj2g3v2449260, Lj0g3v0191449, Lj5g3v1913980, Lj6g3v0365900, Lj5g3v0841190, Lj0g3v0208249, Lj1g3v0178890, Lj0g3v0017849, Lj1g3v0936440, Lj0g3v0003489, Lj1g3v4764710, Lj3g3v3654500, Lj5g3v1207900, Lj0g3v0208239, Lj0g3v0039429, Lj2g3v2459320, Lj2g3v0061810, Lj3g3v2038710, Lj2g3v1192960, Lj2g3v0636220,
Lj1g3v4578460, Lj0g3v0281859, Lj6g3v1093670, Lj1g3v3646490, Lj1g3v3904640, Lj0g3v0156869, Lj0g3v0270259, Lj1g3v0806440, Lj0g3v0098869, Lj3g3v1527750, Lj4g3v2578280, Lj2g3v2414570, Lj0g3v0274389.4, Lj0g3v0228439, Lj3g3v0755050, Lj1g3v3642170, Lj0g3v0172869, Lj0g3v0045129, Lj0g3v0242289, Lj3g3v2735080, Lj4g3v1333470, Lj3g3v1507260, Lj0g3v0269419, Lj0g3v0130669, Lj0g3v0109419,
Lj0g3v0142939, Lj2g3v1022760, Lj3g3v0563880, Lj1g3v2938490, Lj0g3v0024019, Lj0g3v0185009, Lj1g3v1787510, Lj0g3v0019249, Lj1g3v4081730, Lj6g3v1088770, Lj0g3v0111199, Lj6g3v0819070, Lj0g3v0014609, Lj1g3v0672130, Lj0g3v0013699, Lj0g3v0055229, Lj1g3v0415720, Lj0g3v0054449, Lj4g3v2742890, Lj1g3v4590720, Lj0g3v0177139, Lj0g3v0059869, Lj6g3v0727900, Lj0g3v0015039, Lj5g3v1999300,
Lj1g3v0415660, Lj1g3v3217900, Lj1g3v4729020, Lj0g3v0136249, Lj2g3v2001660, Lj4g3v1089410, Lj0g3v0286479, Lj0g3v0203919, Lj1g3v3343950, Lj0g3v0011189, Lj5g3v0615100, Lj5g3v0615340, Lj1g3v4450290, Lj0g3v0256979, Lj0g3v0094979, Lj5g3v0527650, Lj3g3v0937630, Lj4g3v0877690, Lj6g3v2006550, Lj0g3v0000709, Lj0g3v0249319, Lj1g3v1380900, Lj0g3v0190379, Lj5g3v0255550, Lj0g3v0123499,
Lj1g3v4551340, Lj0g3v0159569, Lj0g3v0036269, Lj1g3v5020910, Lj0g3v0183619, Lj3g3v0719810, Lj3g3v2320640, Lj2g3v1079620, Lj4g3v0336240, Lj1g3v2461220, Lj6g3v0523830, Lj2g3v0634960, Lj4g3v0668360, Lj1g3v4779460, Lj0g3v0071409, Lj0g3v0075069, Lj0g3v0009439, Lj2g3v0415160, Lj0g3v0078739, Lj0g3v0237029, Lj1g3v0984490, Lj3g3v0965770, Lj0g3v0270119, Lj1g3v0052510, Lj0g3v0143869,
Lj1g3v4752800, Lj0g3v0017859, Lj5g3v1988780, Lj3g3v0718580, Lj0g3v0134169, Lj4g3v2578250, Lj0g3v0273829, Lj3g3v0948360, Lj2g3v0634980, Lj3g3v2578310, Lj4g3v0620710, Lj0g3v0055189, Lj0g3v0261839, Lj1g3v3443840, Lj4g3v0669510, Lj4g3v0336400, Lj4g3v2819960, Lj0g3v0035809, Lj4g3v0644080, Lj0g3v0070969, Lj0g3v0038159, Lj2g3v1155460, Lj5g3v0962370, Lj1g3v3443830, Lj3g3v1297380,
Lj0g3v0006499, Lj0g3v0097849, Lj0g3v0151009, Lj3g3v0895920, Lj0g3v0152409, Lj6g3v0523880, Lj3g3v2823240, Lj1g3v3847280, Lj0g3v0041809, Lj3g3v0730370, Lj2g3v0635490, Lj0g3v0115539, Lj0g3v0226459, Lj4g3v2313490, Lj0g3v0089979, Lj4g3v2820220, Lj0g3v0116809, Lj5g3v2135900, Lj0g3v0152819, Lj0g3v0020009, Lj5g3v2099590, Lj2g3v0075010, Lj0g3v0146979, Lj1g3v4715200, Lj2g3v1549750,
Lj1g3v4516090, Lj0g3v0136399, Lj0g3v0039709, Lj0g3v0086739, Lj0g3v0267679, Lj3g3v0950620, Lj2g3v2843650, Lj3g3v2995590, Lj6g3v1559260, Lj3g3v2054390, Lj1g3v3835840, Lj2g3v1155520, Lj0g3v0077319, Lj2g3v0415210, Lj0g3v0216769, Lj5g3v0539830, Lj0g3v0110019, Lj2g3v1022680, Lj1g3v2113660, Lj2g3v2598870, Lj0g3v0022199, Lj6g3v0484010, Lj1g3v1091400, Lj0g3v0246799, Lj2g3v3109830,
Lj0g3v0166639, Lj0g3v0098339, Lj0g3v0181789, Lj1g3v4080580, Lj1g3v1008940, Lj0g3v0037609, Lj0g3v0079759, Lj0g3v0281939, Lj0g3v0153389, Lj1g3v3381010, Lj6g3v2006440, Lj0g3v0280099, Lj4g3v1303740, Lj5g3v1498090, Lj3g3v0681800, Lj5g3v1849520, Lj2g3v0808900, Lj0g3v0132719, Lj1g3v0318110, Lj5g3v2266320, Lj6g3v0466670, Lj1g3v4694420, Lj0g3v0001859, Lj0g3v0136239, Lj2g3v1599850,
Lj4g3v1222580, Lj1g3v2064390, Lj3g3v2809890, Lj0g3v0281659, Lj0g3v0147559, Lj3g3v3201040, Lj0g3v0161869, Lj3g3v1581590, Lj2g3v2197630, Lj0g3v0255319, Lj2g3v1069180, Lj5g3v1796850, Lj3g3v0719880, Lj2g3v1102910, Lj0g3v0012029, Lj0g3v0006459, Lj0g3v0223039, Lj0g3v0243979, Lj1g3v3799420, Lj3g3v0640370, Lj4g3v0669490, Lj5g3v1351970, Lj0g3v0284319, Lj6g3v0927070, Lj0g3v0007509,
Lj0g3v0006029, Lj1g3v4528480, Lj1g3v4578910, Lj0g3v0006489, Lj5g3v0642830, Lj5g3v0470320, Lj0g3v0125019, Lj5g3v0465950, Lj0g3v0225679, Lj0g3v0199209, Lj1g3v1650210, Lj4g3v0962260, Lj3g3v2661850, Lj2g3v1068930, Lj2g3v0156890, Lj0g3v0071849, Lj5g3v0735780, Lj1g3v2883900, Lj0g3v0239929, Lj4g3v0450370, Lj1g3v2063180, Lj0g3v0085709, Lj2g3v1649130, Lj0g3v0247569, Lj4g3v0336410,
Lj0g3v0222759, Lj0g3v0087969, Lj1g3v3767120, Lj0g3v0159219, Lj3g3v0600590, Lj0g3v0249869, Lj3g3v1404160, Lj4g3v2894410, Lj0g3v0135319, Lj0g3v0219489, Lj4g3v0865410, Lj1g3v3053820, Lj4g3v0669660, Lj1g3v0683910, Lj0g3v0236149, Lj2g3v0604360, Lj6g3v2218230, Lj0g3v0267369, Lj1g3v3008760, Lj2g3v1069170, Lj2g3v0286980, Lj0g3v0065709, Lj0g3v0242509, Lj0g3v0264209, Lj0g3v0226219,
Lj0g3v0254149, Lj2g3v2985940, Lj0g3v0090699, Lj2g3v1012850, Lj4g3v1333210, Lj6g3v0857640, Lj0g3v0110869, Lj2g3v0549940, Lj0g3v0037839, Lj1g3v3023550, Lj3g3v0065510, Lj2g3v1828850, Lj1g3v4564890, Lj0g3v0255769, Lj0g3v0071779, Lj5g3v0614860, Lj0g3v0207869, Lj3g3v0016510, Lj1g3v2296530, Lj3g3v0965780, Lj2g3v0636810, Lj1g3v4515850, Lj2g3v0907500, Lj2g3v2124850, Lj1g3v3074080,
Lj0g3v0089919, Lj0g3v0186459, Lj0g3v0121449, Lj6g3v0933750, Lj3g3v3640130, Lj5g3v2169590, Lj0g3v0016649, Lj0g3v0211719, Lj0g3v0120289, Lj0g3v0180999, Lj0g3v0006819, Lj0g3v0024029, Lj1g3v0514350, Lj4g3v2668400, Lj4g3v2096050, Lj0g3v0104879, Lj3g3v1062580, Lj0g3v0275699, Lj4g3v1284990, Lj0g3v0182219, Lj0g3v0229059, Lj0g3v0158229, Lj4g3v0962250, Lj1g3v0465640, Lj1g3v4240040,
Lj4g3v1259270, Lj0g3v0145669, Lj0g3v0077669, Lj5g3v0508380, Lj0g3v0204499, Lj0g3v0041859, Lj0g3v0192229, Lj1g3v2608190, Lj4g3v3113030, Lj4g3v0669500, Lj1g3v0592060, Lj3g3v1011120, Lj0g3v0041829, Lj4g3v1083950, Lj5g3v0508310, Lj6g3v1995940, Lj2g3v1106440, Lj0g3v0281229, Lj2g3v0648060, Lj5g3v2148210, Lj0g3v0148799, Lj0g3v0086029, Lj0g3v0056349, Lj0g3v0271509, Lj4g3v3014690,
Lj4g3v2963500, Lj6g3v0521570, Lj4g3v0335860, Lj0g3v0042469, Lj6g3v2192320, Lj4g3v0109480, Lj0g3v0157839, Lj3g3v0807580, Lj0g3v0218429, Lj1g3v0948500, Lj2g3v1068940, Lj5g3v0615730, Lj0g3v0226689, Lj2g3v1203370, Lj0g3v0014179, Lj5g3v0087410, Lj0g3v0217479, Lj5g3v0526550, Lj0g3v0012619, Lj1g3v2036350, Lj0g3v0059759, Lj0g3v0042289, Lj4g3v0631060, Lj1g3v2096170, Lj6g3v0609540,
Lj0g3v0215899, Lj4g3v2581430, Lj4g3v1614590, Lj1g3v0762240, Lj0g3v0194449, Lj5g3v0322400, Lj6g3v1709520, Lj4g3v0151500, Lj3g3v0755180, Lj5g3v1171020, Lj1g3v4590870, Lj0g3v0204279, Lj3g3v0965740, Lj3g3v1855840, Lj6g3v0926960, Lj0g3v0186469, Lj5g3v0769520, Lj1g3v3704760, Lj6g3v1984640, Lj2g3v3281260, Lj1g3v3329930, Lj5g3v1204430, Lj5g3v0323490, Lj1g3v2139510, Lj0g3v0109939,
Lj2g3v0631980, Lj1g3v0605170, Lj1g3v1720100, Lj0g3v0115769, Lj1g3v1648850, Lj0g3v0240309, Lj0g3v0250769, Lj5g3v2183750, Lj5g3v1015170, Lj0g3v0164479, Lj0g3v0154029, Lj4g3v1286130, Lj2g3v3121060, Lj5g3v2259700, Lj0g3v0080839, Lj2g3v0000110, Lj6g3v2078180, Lj0g3v0042539, Lj4g3v0099350, Lj3g3v2661920, Lj2g3v1496130, Lj1g3v2281670
